Organism: Schinkia azotoformans LMG 9581. Proteins placed by automatic annotation (unreviewed entries).

Sub-pathway: prephenate from chorismate
Step 1 of 1: chorismate mutase (EC 5.4.99.5). Genes: BAZO_09311 (K6DG98)
  chorismate = prephenate [RHEA:13897]

Pathway: prephenate biosynthesis (metabolic intermediate biosynthesis) in Schinkia azotoformans LMG 9581.
